AGORA2 Bradyrhizobium japonicum USDA 110: Glutamate metabolism
Organism: Bradyrhizobium japonicum USDA 110
9 reactions and 14 genes.

1. 1-pyrroline-5-carboxylate dehydrogenase (P5CD), EC 1.5.1.12
   1-Pyrroline-5-carboxylate + 2 H2O + NAD+ → L-glutamate + H+ + NADH  (cytosol)
   Genes: putA [AAV28_RS33340]

2. Glutamine Synthetase (GLNS), EC 6.3.1.2
   ATP + L-glutamate + Ammonium → ADP + L-glutamine + H+ + phosphate  (cytosol)
   Genes: 224911.5.4914_18.peg or 224911.5.5037_18.peg

3. glutaminase (GLUN), EC 1.4.1.13, 1.4.7.1, 3.5.1.2, 3.5.1.38, 4.3.3.6, 6.3.4.2, 6.3.5.2, 6.3.5.4, 6.3.5.5
   L-glutamine + H2O → L-glutamate + Ammonium  (cytosol)
   Genes: 224911.5.3942.peg or 224911.5.4876.peg

4. glutamate dehydrogenase (NAD) (GLUDxi), EC 1.4.1.4
   L-glutamate + H2O + NAD+ → 2-Oxoglutarate + H+ + NADH + Ammonium  (cytosol)
   Genes: 224911.5.8228_7.peg

5. D-alanine transaminase (ALATA_D), EC 2.6.1.21
   2-Oxoglutarate + D-alanine ⇌ D-Glutamate + Pyruvate  (cytosol)
   Genes: AAV28_RS35035

6. glutamate racemase (GLUR), EC 5.1.1.3
   D-Glutamate ⇌ L-glutamate  (cytosol)
   Genes: 224911.5.5816.peg

7. L-Glutamate:NADP+ oxidoreductase (transaminating) (GLUOX), EC 1.4.1.13
   2 L-glutamate + NADP+ ⇌ 2-Oxoglutarate + L-glutamine + H+ + NADPH  (cytosol)
   Genes: (AAV28_RS30700 or AAV28_RS35765) and gltB [AAV28_RS35760]

8. glutamate synthase (NADH2) (GLUSx), EC 1.4.1.13
   2-Oxoglutarate + L-glutamine + H+ + NADH → 2 L-glutamate + NAD+  (cytosol)
   Genes: 224911.5.6908_2.peg or 224911.5.7965_1.peg or 224911.5.7966_2.peg

9. 1-pyrroline-5-carboxylate dehydrogenase (PUTA3), EC 1.5.1.12
   L-Glutamate 5-semialdehyde + H2O + NAD+ → L-glutamate + 2 H+ + NADH  (cytosol)
   Genes: putA [AAV28_RS33340]